Aminosugar metabolism in Mogibacterium timidum ATCC 33093
Subsystem of AGORA2 Mogibacterium timidum ATCC 33093, a genome-scale metabolic model of Mogibacterium timidum ATCC 33093, version 2.01. It holds 8 reactions and 7 genes.
Reactions are grouped by the subsystem they have in other AGORA2 strains.

1. CMP Sialic Acid Synthase, EC 2.7.7.43
   N-acetylneuraminate + CTP -> CMP-N-acetyl-beta-neuraminate(2-) + Diphosphate  (cytoplasm)
   Genes: g.212219.CDS.971
   MetaNetX MNXR68555

2. Glutamine-Fructose-6-Phosphate Transaminase, EC 2.6.1.16
   D-Fructose 6-phosphate + L-glutamine -> D-Glucosamine 6-phosphate + L-glutamate  (cytoplasm)
   Genes: g.212219.CDS.1317
   MetaNetX MNXR100107

3. UDP-N-Acetylglucosamine Diphosphorylase, EC 2.7.7.23
   N-Acetyl-D-glucosamine 1-phosphate + proton + UTP -> Diphosphate + UDP-N-acetyl-alpha-D-glucosamine(2-)  (cytoplasm)
   Genes: g.212219.CDS.913 and g.212219.CDS.913
   MetaNetX MNXR105033

4. UDP-N-acetylglucosamine 2-epimerase, EC 5.1.3.14
   UDP-N-acetyl-alpha-D-glucosamine(2-) <-> UDP-N-acetyl-D-mannosamine  (cytoplasm)
   Genes: g.212219.CDS.200 or g.212219.CDS.151
   MetaNetX MNXR55976

5. beta-1,4-N-acetylmannosaminyltransferase, EC 2.4.1.187
   UDP-N-acetyl-D-mannosamine + Undecaprenyl diphospho N-acetyl-glucosamine <-> N-Acetyl-beta-D-mannosaminyl-1,4-N-acetyl-D- glucosaminyldiphosphoundecaprenol + proton + UDP  (cytoplasm)
   MetaNetX MNXR71097

6. UDP-N-acetyl-D-glucosamine 2-epimerase (Hydrolysis), EC 3.2.1.183, 5.1.3.14, 5.1.3.7
   Water + UDP-N-acetyl-alpha-D-glucosamine(2-) <-> N-acetyl-D-mannosamine + proton + UDP  (cytoplasm)
   Genes: g.212219.CDS.200 or g.212219.CDS.151
   KEGG R00414; MetaNetX MNXR105025

7. UDP-N-Acetylglucosamine 4-Epimerase, EC 5.1.3.7
   UDP-N-acetyl-alpha-D-glucosamine(2-) <-> UDP-N-acetyl-D-galactosamine(2-)  (cytoplasm)
   Genes: g.212219.CDS.22
   MetaNetX MNXR55978

8. UDP-N-acetylglucosamine 1-carboxyvinyltransferase (EC 2.5.1.7)
   Phosphoenolpyruvate + UDP-N-acetyl-alpha-D-glucosamine(2-) <-> hydrogenphosphate + UDP-N-acetyl-3-O-(1-carboxyvinyl)-D-glucosamine  (cytoplasm)
   Genes: g.212219.CDS.178
   MetaNetX MNXR55980